DTTP biosynthesis in Thermacetogenium phaeum DSM 12270

Class: Pyrimidine metabolism. Proteins placed by automatic annotation (unreviewed entries).

Member: thymidylate synthase (FAD) (EC 2.1.1.148). Genes: thyX (Tph_c04940, K4LCS0)
  dUMP + (6R)-5,10-methylene-5,6,7,8-tetrahydrofolate + NADPH + H(+) = dTMP + (6S)-5,6,7,8-tetrahydrofolate + NADP(+) [RHEA:29043]
